Lactobacillus sp. WiKim39 strain WiKim39 (Tjmoutinho/Lactobacillus): genome-scale metabolic model of Companilactobacillus allii
File 1847728.3.xml in the GitHub repository Tjmoutinho/Lactobacillus.

The model has 998 reactions, 1077 metabolites and 552 genes. Metabolites by compartment: cytosol 980, extracellular 97.
The model file names no subsystems; reactions are grouped by the subsystem or pathway that their identifiers have in BiGG, VMH, KEGG or MetaCyc, so a group may be only a fragment of its pathway.

Subsystems (reactions, genes):
- Reactions with no subsystem: 262, 206
- Transport: 104, 105
- Exchange and demand reactions: 98, 0
- Purine metabolism: 40, 36
- Pyrimidine metabolism: 28, 31
- Glycolysis / Gluconeogenesis: 22, 33
- Galactose metabolism: 20, 20
- Arginine and proline metabolism: 19, 18
- Porphyrin and chlorophyll metabolism: 15, 3
- Glycine, serine and threonine metabolism: 14, 17
- Pentose phosphate pathway: 14, 16
- Amino sugar and nucleotide sugar metabolism: 13, 15
- Histidine metabolism: 12, 12
- Pantothenate and CoA biosynthesis: 11, 7
- Alanine, aspartate and glutamate metabolism: 11, 12
- Starch and sucrose metabolism: 10, 13
- One carbon pool by folate: 10, 7
- Terpenoid backbone biosynthesis: 9, 8
- Ubiquinone and other terpenoid-quinone biosynthesis: 9, 5
- Folate biosynthesis: 8, 3
- Pentose and glucuronate interconversions: 8, 10
- Cysteine and methionine metabolism: 8, 10
- Glycerophospholipid metabolism: 8, 8
- Pyruvate metabolism: 8, 11
- Nicotinate and nicotinamide metabolism: 8, 7
- Peptidoglycan biosynthesis: 7, 5
- Streptomycin biosynthesis: 7, 7
- Propanoate metabolism: 7, 9
- Lysine biosynthesis: 7, 4
- Fructose and mannose metabolism: 7, 9
- Naphthalene degradation: 7, 4
- Primary bile acid biosynthesis: 6, 4
- Phenylalanine, tyrosine and tryptophan biosynthesis: 6, 7
- Fatty acid elongation: 6, 1
- Valine, leucine and isoleucine biosynthesis: 6, 4
- Anthocyanin biosynthesis: 6, 1
- Glyoxylate and dicarboxylate metabolism: 5, 4
- Thiamine metabolism: 5, 4
- Methane metabolism: 4, 6
- Citrate cycle (TCA cycle): 4, 3
- Geraniol degradation: 4, 2
- Retinol metabolism: 4, 4
- Valine, leucine and isoleucine degradation: 4, 2
- Glutathione metabolism: 4, 6
- Phosphonate and phosphinate metabolism: 3, 3
- Inositol phosphate metabolism: 3, 3
- Riboflavin metabolism: 3, 3
- Carbon fixation in photosynthetic organisms: 3, 3
- Isoquinoline alkaloid biosynthesis: 3, 1
- superpathway of chorismate metabolism: 3, 1
- Drug metabolism - cytochrome P450: 3, 3
- Tryptophan metabolism: 3, 2
- Glycerolipid metabolism: 3, 6
- D-Glutamine and D-glutamate metabolism: 3, 3
- Limonene and pinene degradation: 2, 1
- glycerol-3-phosphate to cytochrome bo oxidase electron transfer: 2, 1
- Vitamin B6 metabolism: 2, 1
- Ascorbate and aldarate metabolism: 2, 2
- Taurine and hypotaurine metabolism: 2, 3
- Phenylalanine metabolism: 2, 2
- Fatty Acid Degradation: 2, 4
- Steroid biosynthesis: 2, 1
- Sphingolipid metabolism: 2, 3
- Arachidonic acid metabolism: 2, 1
- Ether lipid metabolism: 2, 1
- Polycyclic aromatic hydrocarbon degradation: 2, 1
- Lysine degradation: 2, 1
- Chloroalkane and chloroalkene degradation: 2, 3
- Aminobenzoate degradation: 2, 1
- Butanoate metabolism: 2, 3
- D-Alanine metabolism: 2, 2
- Fatty acid biosynthesis: 2, 2
- Carotenoid biosynthesis: 2, 2
- Benzoate degradation: 2, 1
- long-chain fatty acid activation: 2, 2
- Drug metabolism - other enzymes: 2, 2
- Tyrosine metabolism: 2, 4
- glycine betaine biosynthesis IV (from glycine): 2, 0
- S-adenosyl-L-methionine cycle I: 1, 1
- superpathway of purines degradation in plants: 1, 1
- (aminomethyl)phosphonate degradation: 1, 1
- pyruvate fermentation to opines: 1, 2
- L-proline biosynthesis II (from arginine): 1, 1
- poly(ribitol phosphate) wall teichoic acid biosynthesis I (B. subtilis): 1, 1
- fructan biosynthesis: 1, 1
- glycerol degradation I: 1, 2
- citrate lyase activation: 1, 1
- Clavulanic acid biosynthesis: 1, 2
- Synthesis and degradation of ketone bodies: 1, 1
- Lipoic acid metabolism: 1, 1
- succinoglycan biosynthesis: 1, 2
- L-idonate degradation: 1, 1
- Flavone and flavonol biosynthesis: 1, 1
- rubber biosynthesis: 1, 1
- beta-Alanine metabolism: 1, 1
- Nitrogen metabolism: 1, 1
- sophoraflavanone G biosynthesis: 1, 1
- glycerol degradation V: 1, 3
- heterolactic fermentation: 1, 3
- ATP biosynthesis: 1, 5
- Lipopolysaccharide biosynthesis: 1, 1
- superpathway of methylglyoxal degradation: 1, 3
- aerobic respiration I (cytochrome c): 1, 1
- dibenzothiophene desulfurization: 1, 3
- Penicillin and cephalosporin biosynthesis: 1, 1
- Cyanoamino acid metabolism: 1, 1
- phenylmercury acetate degradation: 1, 1
- Selenocompound metabolism: 1, 1
- Metabolism of xenobiotics by cytochrome P450: 1, 3
- Glycosphingolipid biosynthesis - ganglio series: 1, 1
- vicianin bioactivation: 1, 1
- L-lysine biosynthesis V: 1, 1
- Atrazine degradation: 1, 2
- superpathway of cytosolic glycolysis (plants), pyruvate dehydrogenase and TCA cycle: 1, 1
- C5-Branched dibasic acid metabolism: 1, 1
- sedoheptulose bisphosphate bypass: 1, 2
- pentose phosphate pathway (oxidative branch) I: 1, 1
- 2'-deoxymugineic acid phytosiderophore biosynthesis: 1, 1
- superpathway of pentose and pentitol degradation: 1, 2
- L-isoleucine degradation I: 1, 0
- L-leucine degradation I: 1, 0
- heptadecane biosynthesis: 1, 0
- enterobacterial common antigen biosynthesis: 1, 0

Biomass reaction GramPositiveBiomass auto biomass: 41.2914 ATP + 0.00793966 NAD + 0.00793966 NADP + 0.00793966 CoA + 0.00793966 FAD + 0.00793966 Pyridoxal phosphate + 0.00793966 S-Adenosyl-L-methionine + 0.261005 L-Glutamate + 0.00793966 Heme + 0.00793966 Mn2+ + 0.409331 Glycine + 0.00793966 Zn2+ + 0.267561 L-Alanine + 0.0424026 GTP + 0.323695 L-Lysine + 0.148326 L-Aspartate + 0.00793966 GSH + 0.00793966 Sulfate + 0.193398 L-Arginine + 0.0261242 CTP + 0.261005 L-Glutamine + 0.216753 L-Serine + 0.00793966 TPP + 0.00793966 Cu2+ + 0.113498 L-Methionine + 0.0282247 UTP + 0.00793966 Ca2+ + 0.0544956 L-Tryptophan + 0.176189 L-Phenylalanine + 41.257 H+ + 0.11104 L-Tyrosine + 0.056954 L-Cysteine + 0.00793966 Tetrahydrofolate + 0.00793966 Cl- + 0.34746 L-Leucine + 0.0173709 dATP + 0.00793966 Putrescine + 0.0819482 L-Histidine + 0.161028 L-Proline + 0.148326 L-Asparagine + 0.00793966 Co2+ + 0.307716 L-Valine + 0.186842 L-Threonine + 0.00793966 Calomide + 0.00793966 10-Formyltetrahydrofolate + 0.00793966 K+ + 0.00793966 Riboflavin + 0.00950655 dGTP + 0.00793966 Mg + 0.00793966 Spermidine + 0.270429 L-Isoleucine + 0.00793966 5-Methyltetrahydrofolate + 0.00950655 dCTP + 0.0173709 TTP + 0.00793966 Siroheme + 0.00180606 Bactoprenyl diphosphate + 0.00793966 Fe2+ + 0.00793966 fe3 + 0.00180606 tcam + 0.00793966 ACP + 0.00793966 2-Demethylmenaquinone 8 + 0.00793966 Menaquinone 8 + 0.00858713 phosphatidylethanolamine dioctadecanoyl + 0.00858713 Phosphatidylglycerol dioctadecanoyl + 0.00793966 Ubiquinone-8 + 0.00180606 Peptidoglycan polymer (n subunits) + 0.00180606 glycerol teichoic acid (n=45), linked, unsubstituted + 0.00180606 glycerol teichoic acid (n=45), linked, D-ala substituted + 0.00180606 glycerol teichoic acid (n=45), linked, glucose substituted + 0.00858713 Diisoheptadecanoylphosphatidylethanolamine + 0.00858713 Dianteisoheptadecanoylphosphatidylethanolamine + 0.00858713 Diisoheptadecanoylphosphatidylglycerol + 0.00858713 Dianteisoheptadecanoylphosphatidylglycerol + 0.00180606 Stearoyllipoteichoic acid (n=24), linked, unsubstituted + 0.00180606 Isoheptadecanoyllipoteichoic acid (n=24), linked, unsubstituted + 0.00180606 Anteisoheptadecanoyllipoteichoic acid (n=24), linked, unsubstituted + 0.00180606 Stearoyllipoteichoic acid (n=24), linked, glucose substituted + 0.00180606 Isoheptadecanoyllipoteichoic acid (n=24), linked, glucose substituted + 0.00180606 Anteisoheptadecanoyllipoteichoic acid (n=24), linked, glucose substituted + 0.00180606 Stearoyllipoteichoic acid (n=24), linked, N-acetyl-D-glucosamine + 0.00180606 Isoheptadecanoyllipoteichoic acid (n=24), linked, N-acetyl-D-glucosamine + 0.00180606 Anteisoheptadecanoyllipoteichoic acid (n=24), linked, N-acetyl-D-glucosamine + 0.00180606 Stearoyllipoteichoic acid (n=24), linked, D-alanine substituted + 0.00180606 Isoheptadecanoyllipoteichoic acid (n=24), linked, D-alanine substituted + 0.00180606 Anteisoheptadecanoyllipoteichoic acid (n=24), linked, D-alanine substituted + 0.00858713 Stearoylcardiolipin (B. subtilis) + 0.00858713 Isoheptadecanoylcardiolipin (B. subtilis) + 0.00858713 Anteisoheptadecanoylcardiolipin (B. subtilis) + Protein biosynthesis + DNA replication + RNA transcription => 45.354 H2O + 41.257 ADP + 41.2491 Phosphate + 0.184901 PPi + 0.00793966 Dimethylbenzimidazole + 0.00793966 Cobinamide + Biomass + 0.00793966 apo-ACP + 0.00722423 Peptidoglycan polymer (n-1 subunits)